A KEGG organism pathway
Organism: Nasonia vitripennis (jewel wasp) (Eukaryotes > Animals > Insects > Hymenoptera)
Derived from the reference map by orthology, which does not show that the pathway is active here.

## Reaction sequence 1
1) Pyruvate + Thiamin diphosphate => 2-(alpha-Hydroxyethyl)thiamine diphosphate. Pyruvate + Thiamin diphosphate <=> 2-(alpha-Hydroxyethyl)thiamine diphosphate + CO2 (R00014, EC 1.2.4.1). Catalysed by pyruvate dehydrogenase E1 component subunit alpha: 100118113, 100121105; pyruvate dehydrogenase E1 component subunit beta: 100120848, Pdhb (100120996).
2) 2-(alpha-Hydroxyethyl)thiamine diphosphate + Enzyme N6-(lipoyl)lysine <=> [Dihydrolipoyllysine-residue acetyltransferase] S-acetyldihydrolipoyllysine + Thiamin diphosphate (R03270, EC 1.2.4.1). Catalysed by pyruvate dehydrogenase E1 component subunit alpha: 100118113, 100121105; pyruvate dehydrogenase E1 component subunit beta: 100120848, Pdhb.
3) [Dihydrolipoyllysine-residue acetyltransferase] S-acetyldihydrolipoyllysine => Acetyl-CoA + Enzyme N6-(dihydrolipoyl)lysine. Acetyl-CoA + Enzyme N6-(dihydrolipoyl)lysine <=> CoA + [Dihydrolipoyllysine-residue acetyltransferase] S-acetyldihydrolipoyllysine (R02569, EC 2.3.1.12). Catalysed by pyruvate dehydrogenase E2 component (dihydrolipoyllysine-residue acetyltransferase): 100117650, muc (100122952).
Alternative to steps 1-3: Pyruvate => Acetyl-CoA. Pyruvate + CoA + NAD+ <=> Acetyl-CoA + CO2 + NADH + H+ (R00209, EC 1.2.1.104). Catalysed by pyruvate dehydrogenase E1 component subunit alpha: 100118113, 100121105; pyruvate dehydrogenase E1 component subunit beta: 100120848, Pdhb; dihydrolipoyl dehydrogenase: 100118709; pyruvate dehydrogenase E2 component (dihydrolipoyllysine-residue acetyltransferase): 100117650, muc.
4) Enzyme N6-(dihydrolipoyl)lysine <=> Enzyme N6-(lipoyl)lysine. Enzyme N6-(dihydrolipoyl)lysine + NAD+ <=> Enzyme N6-(lipoyl)lysine + NADH + H+ (R07618, EC 1.8.1.4). Catalysed by dihydrolipoyl dehydrogenase: 100118709.

## Reaction sequence 2
1) Glycine + Lipoylprotein <=> [Protein]-S8-aminomethyldihydrolipoyllysine + CO2 (R03425, EC 1.4.4.2). Catalysed by glycine cleavage system P protein (glycine dehydrogenase): 100121509.
2) [Protein]-S8-aminomethyldihydrolipoyllysine + Tetrahydrofolate <=> Dihydrolipoylprotein + 5,10-Methylenetetrahydrofolate + Ammonia (R04125, EC 2.1.2.10). Catalysed by glycine cleavage system T protein (aminomethyltransferase): 100116566.
3) Dihydrolipoylprotein <=> Lipoylprotein. Dihydrolipoylprotein + NAD+ <=> Lipoylprotein + NADH + H+ (R03815, EC 1.8.1.4). Catalysed by dihydrolipoyl dehydrogenase: 100118709.
4) From the substrate of step 2: Glycine + Tetrahydrofolate => Ammonia + 5,10-Methylenetetrahydrofolate. Glycine + Tetrahydrofolate + NAD+ <=> 5,10-Methylenetetrahydrofolate + Ammonia + CO2 + NADH + H+ (R01221, EC 1.4.1.27). Catalysed by glycine cleavage system P protein (glycine dehydrogenase): 100121509; dihydrolipoyl dehydrogenase: 100118709; glycine cleavage system T protein (aminomethyltransferase): 100116566; glycine cleavage system H protein: ppl (100115593).

## Reaction sequence 3
1) Octanoyl-[acp] => [Glycine cleavage system H]-N6-octanoyl-L-lysine. Octanoyl-[acp] + Glycine cleavage system H <=> [Glycine cleavage system H]-N6-octanoyl-L-lysine + Acyl-carrier protein (R12428, EC 2.3.1.181). Catalysed by lipoyl(octanoyl) transferase 2: Lipt2 (100123648).
2) [Glycine cleavage system H]-N6-octanoyl-L-lysine => Dihydrolipoylprotein. [Glycine cleavage system H]-N6-octanoyl-L-lysine + [Fe-S] cluster scaffold protein carrying a [4Fe-4S]2+ cluster + 2 S-Adenosyl-L-methionine + 2 Reduced [2Fe-2S] ferredoxin + 8 H+ <=> Dihydrolipoylprotein + [Fe-S] cluster scaffold protein + 2 Hydrogen sulfide + 4 Fe2+ + 2 L-Methionine + 2 5'-Deoxyadenosine + 2 Oxidized [2Fe-2S] ferredoxin (R12424, EC 2.8.1.8). Catalysed by lipoyl synthase: Las (100121854).
3) Dihydrolipoylprotein => Enzyme N6-(dihydrolipoyl)lysine. Dihydrolipoylprotein + Lipoyl-carrier protein E2 <=> Glycine cleavage system H + Enzyme N6-(dihydrolipoyl)lysine (R12432, EC 2.3.1.204). Catalysed by lipoyltransferase 1: Lipt1 (100114744).

## Reaction sequence 4
1) Octanoyl-[acp] => [Lipoyl-carrier protein E2]-N6-octanoyl-L-lysine. Octanoyl-[acp] + Lipoyl-carrier protein E2 <=> [Lipoyl-carrier protein E2]-N6-octanoyl-L-lysine + Acyl-carrier protein (R12427, EC 2.3.1.181). Catalysed by lipoyltransferase 1: Lipt1.
2) [Lipoyl-carrier protein E2]-N6-octanoyl-L-lysine => Enzyme N6-(dihydrolipoyl)lysine. [Lipoyl-carrier protein E2]-N6-octanoyl-L-lysine + [Fe-S] cluster scaffold protein carrying a [4Fe-4S]2+ cluster + 2 S-Adenosyl-L-methionine + 2 Reduced [2Fe-2S] ferredoxin + 8 H+ <=> Enzyme N6-(dihydrolipoyl)lysine + [Fe-S] cluster scaffold protein + 2 Hydrogen sulfide + 4 Fe2+ + 2 L-Methionine + 2 5'-Deoxyadenosine + 2 Oxidized [2Fe-2S] ferredoxin (R12423, EC 2.8.1.8). Catalysed by lipoyl synthase: Las.
3) From the substrate of step 1: Octanoyl-[acp] => [Glycine cleavage system H]-N6-octanoyl-L-lysine. Reaction R12428 (Lipt2), as in step 1 of reaction sequence 3.
4) [Glycine cleavage system H]-N6-octanoyl-L-lysine => Dihydrolipoylprotein. Reaction R12424 (Las), as in step 2 of reaction sequence 3.

## Further reactions
Links Enzyme N6-(dihydrolipoyl)lysine + 2-Methylpropanoyl-CoA and [Dihydrolipoyllysine-residue (2-methylpropanoyl)transferase] S-(2-methylpropanoyl)dihydrolipoyllysine. 2-Methylpropanoyl-CoA + Enzyme N6-(dihydrolipoyl)lysine <=> CoA + [Dihydrolipoyllysine-residue (2-methylpropanoyl)transferase] S-(2-methylpropanoyl)dihydrolipoyllysine (R02662, EC 2.3.1.168). Catalysed by 2-oxoisovalerate dehydrogenase E2 component (dihydrolipoyl transacylase): Dbct (100122501).
Links Enzyme N6-(dihydrolipoyl)lysine + (S)-2-Methylbutanoyl-CoA and [Dihydrolipoyllysine-residue (2-methylpropanoyl)transferase] S-(2-methylbutanoyl)dihydrolipoyllysine. (S)-2-Methylbutanoyl-CoA + Enzyme N6-(dihydrolipoyl)lysine <=> CoA + [Dihydrolipoyllysine-residue (2-methylpropanoyl)transferase] S-(2-methylbutanoyl)dihydrolipoyllysine (R03174, EC 2.3.1.168). Catalysed by 2-oxoisovalerate dehydrogenase E2 component (dihydrolipoyl transacylase): Dbct.
Links Enzyme N6-(dihydrolipoyl)lysine + 3-Methylbutanoyl-CoA and [Dihydrolipoyllysine-residue (2-methylpropanoyl)transferase] S-(3-methylbutanoyl)dihydrolipoyllysine. 3-Methylbutanoyl-CoA + Enzyme N6-(dihydrolipoyl)lysine <=> CoA + [Dihydrolipoyllysine-residue (2-methylpropanoyl)transferase] S-(3-methylbutanoyl)dihydrolipoyllysine (R04097, EC 2.3.1.168). Catalysed by 2-oxoisovalerate dehydrogenase E2 component (dihydrolipoyl transacylase): Dbct.
2-Oxoglutarate + Thiamin diphosphate => 3-Carboxy-1-hydroxypropyl-ThPP. 2-Oxoglutarate + Thiamin diphosphate <=> 3-Carboxy-1-hydroxypropyl-ThPP + CO2 (R00621, EC 1.2.4.2). Catalysed by 2-oxoglutarate dehydrogenase E1 component: 100115561, Nc73EF (100123494).
3-Carboxy-1-hydroxypropyl-ThPP + Enzyme N6-(lipoyl)lysine <=> [Dihydrolipoyllysine-residue succinyltransferase] S-succinyldihydrolipoyllysine + Thiamin diphosphate (R03316, EC 1.2.4.2). Catalysed by 2-oxoglutarate dehydrogenase E1 component: 100115561, Nc73EF.
Links Thiamin diphosphate + 3-Methyl-2-oxobutanoic acid and 2-Methyl-1-hydroxypropyl-ThPP. 3-Methyl-2-oxobutanoic acid + Thiamin diphosphate <=> 2-Methyl-1-hydroxypropyl-ThPP + CO2 (R07599, EC 1.2.4.4). Catalysed by 2-oxoisovalerate dehydrogenase E1 component subunit alpha: 100116926, 100123532; 2-oxoisovalerate dehydrogenase E1 component subunit beta: BckdhB (100119698).
Links 2-Methyl-1-hydroxypropyl-ThPP + Enzyme N6-(lipoyl)lysine and Thiamin diphosphate + [Dihydrolipoyllysine-residue (2-methylpropanoyl)transferase] S-(2-methylpropanoyl)dihydrolipoyllysine. 2-Methyl-1-hydroxypropyl-ThPP + Enzyme N6-(lipoyl)lysine <=> [Dihydrolipoyllysine-residue (2-methylpropanoyl)transferase] S-(2-methylpropanoyl)dihydrolipoyllysine + Thiamin diphosphate (R07600, EC 1.2.4.4). Catalysed by 2-oxoisovalerate dehydrogenase E1 component subunit alpha: 100116926, 100123532; 2-oxoisovalerate dehydrogenase E1 component subunit beta: BckdhB.
Links Thiamin diphosphate + 4-Methyl-2-oxopentanoate and 3-Methyl-1-hydroxybutyl-ThPP. 4-Methyl-2-oxopentanoate + Thiamin diphosphate <=> 3-Methyl-1-hydroxybutyl-ThPP + CO2 (R07601, EC 1.2.4.4). Catalysed by 2-oxoisovalerate dehydrogenase E1 component subunit alpha: 100116926, 100123532; 2-oxoisovalerate dehydrogenase E1 component subunit beta: BckdhB.
Links 3-Methyl-1-hydroxybutyl-ThPP + Enzyme N6-(lipoyl)lysine and Thiamin diphosphate + [Dihydrolipoyllysine-residue (2-methylpropanoyl)transferase] S-(3-methylbutanoyl)dihydrolipoyllysine. 3-Methyl-1-hydroxybutyl-ThPP + Enzyme N6-(lipoyl)lysine <=> [Dihydrolipoyllysine-residue (2-methylpropanoyl)transferase] S-(3-methylbutanoyl)dihydrolipoyllysine + Thiamin diphosphate (R07602, EC 1.2.4.4). Catalysed by 2-oxoisovalerate dehydrogenase E1 component subunit alpha: 100116926, 100123532; 2-oxoisovalerate dehydrogenase E1 component subunit beta: BckdhB.
Links Thiamin diphosphate + (S)-3-Methyl-2-oxopentanoic acid and 2-Methyl-1-hydroxybutyl-ThPP. (S)-3-Methyl-2-oxopentanoic acid + Thiamin diphosphate <=> 2-Methyl-1-hydroxybutyl-ThPP + CO2 (R07603, EC 1.2.4.4). Catalysed by 2-oxoisovalerate dehydrogenase E1 component subunit alpha: 100116926, 100123532; 2-oxoisovalerate dehydrogenase E1 component subunit beta: BckdhB.
Links 2-Methyl-1-hydroxybutyl-ThPP + Enzyme N6-(lipoyl)lysine and Thiamin diphosphate + [Dihydrolipoyllysine-residue (2-methylpropanoyl)transferase] S-(2-methylbutanoyl)dihydrolipoyllysine. 2-Methyl-1-hydroxybutyl-ThPP + Enzyme N6-(lipoyl)lysine <=> [Dihydrolipoyllysine-residue (2-methylpropanoyl)transferase] S-(2-methylbutanoyl)dihydrolipoyllysine + Thiamin diphosphate (R07604, EC 1.2.4.4). Catalysed by 2-oxoisovalerate dehydrogenase E1 component subunit alpha: 100116926, 100123532; 2-oxoisovalerate dehydrogenase E1 component subunit beta: BckdhB.
Thiamin diphosphate + 2-Oxoadipate => 4-Carboxy-1-hydroxybutyryl-ThPP. 2-Oxoadipate + Thiamin diphosphate <=> 4-Carboxy-1-hydroxybutyryl-ThPP + CO2 (R13166, EC 1.2.4.-). Catalysed by 2-oxoadipate dehydrogenase E1 component: 100123741.
4-Carboxy-1-hydroxybutyryl-ThPP + Enzyme N6-(lipoyl)lysine <=> [Dihydrolipoyllysine-residue succinyltransferase] S-glutaryldihydrolipoyllysine + Thiamin diphosphate (R13167, EC 1.2.4.-). Catalysed by 2-oxoadipate dehydrogenase E1 component: 100123741.
[Dihydrolipoyllysine-residue succinyltransferase] S-glutaryldihydrolipoyllysine => Enzyme N6-(dihydrolipoyl)lysine + Glutaryl-CoA. Glutaryl-CoA + Enzyme N6-(dihydrolipoyl)lysine <=> CoA + [Dihydrolipoyllysine-residue succinyltransferase] S-glutaryldihydrolipoyllysine (R02571, EC 2.3.1.61). Catalysed by 2-oxoglutarate dehydrogenase E2 component (dihydrolipoamide succinyltransferase): 100120735.
[Dihydrolipoyllysine-residue succinyltransferase] S-succinyldihydrolipoyllysine => Succinyl-CoA + Enzyme N6-(dihydrolipoyl)lysine. Succinyl-CoA + Enzyme N6-(dihydrolipoyl)lysine <=> CoA + [Dihydrolipoyllysine-residue succinyltransferase] S-succinyldihydrolipoyllysine (R02570, EC 2.3.1.61). Catalysed by 2-oxoglutarate dehydrogenase E2 component (dihydrolipoamide succinyltransferase): 100120735.
Lipoyl-AMP => Enzyme N6-(lipoyl)lysine. Lipoyl-AMP + Lipoyl-carrier protein E2 <=> Enzyme N6-(lipoyl)lysine + AMP (R12450). Catalysed by lipoyltransferase 1: Lipt1.

The pathway described above: Lipoic acid metabolism - Nasonia vitripennis (jewel wasp)
KEGG pathway nvi00785
Class: Metabolism > Metabolism of cofactors and vitamins

## Modules complete in this genome
Glycine cleavage system (M00621)
Pyruvate oxidation, pyruvate => acetyl-CoA (M00307)
Lipoic acid biosynthesis, eukaryotes, octanoyl-ACP => dihydrolipoyl-H (M00882)
Lipoic acid biosynthesis, animals and bacteria, octanoyl-ACP => dihydrolipoyl-H => dihydrolipoyl-E2 (M00883)
